Organism: Pontivivens insulae. Proteins placed by automatic annotation (unreviewed entries).

Sub-pathway: 7,8-dihydroneopterin triphosphate from GTP
Step 1 of 1: GTP cyclohydrolase I (EC 3.5.4.16). Genes: folE (POI8812_02271, A0A2R8ACY8)
  GTP + H2O = 7,8-dihydroneopterin 3'-triphosphate + formate + H(+) [RHEA:17473]

Pathway: 7,8-dihydroneopterin triphosphate biosynthesis (cofactor biosynthesis) in Pontivivens insulae.
